# Peptidoglycan biosynthesis - Candidatus Sulfurimonas baltica
KEGG pathway sbal00550
Organism: Candidatus Sulfurimonas baltica (Prokaryotes > Bacteria > Campylobacterota > Sulfurimonas)
Derived from the reference map by orthology, which does not show that the pathway is active here.
Class: Metabolism > Glycan biosynthesis and metabolism

## Reactions
UDP-N-acetyl-alpha-D-glucosamine => UDP-N-acetyl-3-(1-carboxyvinyl)-D-glucosamine. Phosphoenolpyruvate + UDP-N-acetyl-alpha-D-glucosamine <=> UDP-N-acetyl-3-(1-carboxyvinyl)-D-glucosamine + Orthophosphate (R00660, EC 2.5.1.7). Catalysed by UDP-N-acetylglucosamine 1-carboxyvinyltransferase: murA (HUE88_10065).
UDP-N-acetyl-3-(1-carboxyvinyl)-D-glucosamine => UDP-N-acetylmuramate. UDP-N-acetylmuramate + NAD+ <=> UDP-N-acetyl-3-(1-carboxyvinyl)-D-glucosamine + NADH + H+ (R03191, EC 1.3.1.98). Catalysed by UDP-N-acetylmuramate dehydrogenase: HUE88_13250.
UDP-N-acetylmuramate => UDP-N-acetylmuramoyl-L-alanine. ATP + UDP-N-acetylmuramate + L-Alanine <=> ADP + Orthophosphate + UDP-N-acetylmuramoyl-L-alanine (R03193, EC 6.3.2.8). Catalysed by UDP-N-acetylmuramate--alanine ligase: HUE88_08525.
UDP-N-acetylmuramoyl-L-alanine => UDP-N-acetylmuramoyl-L-alanyl-D-glutamate. ATP + UDP-N-acetylmuramoyl-L-alanine + D-Glutamate <=> ADP + Orthophosphate + UDP-N-acetylmuramoyl-L-alanyl-D-glutamate (R02783, EC 6.3.2.9). Catalysed by UDP-N-acetylmuramoylalanine--D-glutamate ligase: HUE88_02180.
UDP-N-acetylmuramoyl-L-alanyl-gamma-D-glutamyl-L-lysine + D-Alanyl-D-alanine => UDPMurNAc(oyl-L-Ala-D-gamma-Glu-L-Lys-D-Ala-D-Ala). ATP + UDP-N-acetylmuramoyl-L-alanyl-gamma-D-glutamyl-L-lysine + D-Alanyl-D-alanine <=> ADP + Orthophosphate + UDPMurNAc(oyl-L-Ala-D-gamma-Glu-L-Lys-D-Ala-D-Ala) (R04573, EC 6.3.2.10). Catalysed by UDP-N-acetylmuramoyl-tripeptide--D-alanyl-D-alanine ligase: HUE88_04680.
UDPMurNAc(oyl-L-Ala-D-gamma-Glu-L-Lys-D-Ala-D-Ala) + di-trans,poly-cis-Undecaprenyl phosphate => MurAc(oyl-L-Ala-D-gamma-Glu-L-Lys-D-Ala-D-Ala)-diphospho-undecaprenol. UDPMurNAc(oyl-L-Ala-D-gamma-Glu-L-Lys-D-Ala-D-Ala) + di-trans,poly-cis-Undecaprenyl phosphate <=> UMP + MurAc(oyl-L-Ala-D-gamma-Glu-L-Lys-D-Ala-D-Ala)-diphospho-undecaprenol (R05629, EC 2.7.8.13). Catalysed by phospho-N-acetylmuramoyl-pentapeptide-transferase: HUE88_02185.
MurAc(oyl-L-Ala-D-gamma-Glu-L-Lys-D-Ala-D-Ala)-diphospho-undecaprenol => Undecaprenyl-diphospho-N-acetylmuramoyl-(N-acetylglucosamine)-L-alanyl-gamma-D-glutamyl-L-lysyl-D-alanyl-D-alanine. MurAc(oyl-L-Ala-D-gamma-Glu-L-Lys-D-Ala-D-Ala)-diphospho-undecaprenol + UDP-N-acetyl-alpha-D-glucosamine <=> Undecaprenyl-diphospho-N-acetylmuramoyl-(N-acetylglucosamine)-L-alanyl-gamma-D-glutamyl-L-lysyl-D-alanyl-D-alanine + UDP (R05662, EC 2.4.1.227). Catalysed by UDP-N-acetylglucosamine--N-acetylmuramyl-(pentapeptide) pyrophosphoryl-undecaprenol N-acetylglucosamine transferase: murG (HUE88_01325).
UDP-N-acetylmuramoyl-L-alanyl-D-glutamate => UDP-N-acetylmuramoyl-L-alanyl-gamma-D-glutamyl-meso-2,6-diaminopimelate. ATP + UDP-N-acetylmuramoyl-L-alanyl-D-glutamate + meso-2,6-Diaminoheptanedioate <=> ADP + Orthophosphate + UDP-N-acetylmuramoyl-L-alanyl-gamma-D-glutamyl-meso-2,6-diaminopimelate (R02788, EC 6.3.2.13). Catalysed by UDP-N-acetylmuramoyl-L-alanyl-D-glutamate--2,6-diaminopimelate ligase: HUE88_11580.
UDP-N-acetylmuramoyl-L-alanyl-gamma-D-glutamyl-meso-2,6-diaminopimelate + D-Alanyl-D-alanine => UDP-N-acetylmuramoyl-L-alanyl-D-glutamyl-6-carboxy-L-lysyl-D-alanyl-D-alanine. ATP + UDP-N-acetylmuramoyl-L-alanyl-gamma-D-glutamyl-meso-2,6-diaminopimelate + D-Alanyl-D-alanine <=> ADP + Orthophosphate + UDP-N-acetylmuramoyl-L-alanyl-D-glutamyl-6-carboxy-L-lysyl-D-alanyl-D-alanine (R04617, EC 6.3.2.10). Catalysed by UDP-N-acetylmuramoyl-tripeptide--D-alanyl-D-alanine ligase: HUE88_04680.
UDP-N-acetylmuramoyl-L-alanyl-D-glutamyl-6-carboxy-L-lysyl-D-alanyl-D-alanine + di-trans,poly-cis-Undecaprenyl phosphate => Undecaprenyl-diphospho-N-acetylmuramoyl-L-alanyl-D-glutamyl-meso-2,6-diaminopimeloyl-D-alanyl-D-alanine. UDP-N-acetylmuramoyl-L-alanyl-D-glutamyl-6-carboxy-L-lysyl-D-alanyl-D-alanine + di-trans,poly-cis-Undecaprenyl phosphate <=> UMP + Undecaprenyl-diphospho-N-acetylmuramoyl-L-alanyl-D-glutamyl-meso-2,6-diaminopimeloyl-D-alanyl-D-alanine (R05630, EC 2.7.8.13). Catalysed by phospho-N-acetylmuramoyl-pentapeptide-transferase: HUE88_02185.
Undecaprenyl-diphospho-N-acetylmuramoyl-L-alanyl-D-glutamyl-meso-2,6-diaminopimeloyl-D-alanyl-D-alanine => Undecaprenyl-diphospho-N-acetylmuramoyl-(N-acetylglucosamine)-L-alanyl-D-glutamyl-meso-2,6-diaminopimeloyl-D-alanyl-D-alanine. Undecaprenyl-diphospho-N-acetylmuramoyl-L-alanyl-D-glutamyl-meso-2,6-diaminopimeloyl-D-alanyl-D-alanine + UDP-N-acetyl-alpha-D-glucosamine <=> Undecaprenyl-diphospho-N-acetylmuramoyl-(N-acetylglucosamine)-L-alanyl-D-glutamyl-meso-2,6-diaminopimeloyl-D-alanyl-D-alanine + UDP (R05032, EC 2.4.1.227). Catalysed by UDP-N-acetylglucosamine--N-acetylmuramyl-(pentapeptide) pyrophosphoryl-undecaprenol N-acetylglucosamine transferase: murG.
UDP-N-acetyl-3-(1-carboxyvinyl)-D-glucosamine => UDP-N-acetylmuramate. UDP-N-acetylmuramate + NADP+ <=> UDP-N-acetyl-3-(1-carboxyvinyl)-D-glucosamine + NADPH + H+ (R03192, EC 1.3.1.98). Catalysed by UDP-N-acetylmuramate dehydrogenase: HUE88_13250.
D-Alanine <=> D-Alanyl-D-alanine. ATP + 2 D-Alanine <=> ADP + Orthophosphate + D-Alanyl-D-alanine (R01150, EC 6.3.2.4). Catalysed by D-alanine-D-alanine ligase: HUE88_04670, HUE88_06940.
trans,trans-Farnesyl diphosphate => di-trans,poly-cis-Undecaprenyl diphosphate. trans,trans-Farnesyl diphosphate + 8 Isopentenyl diphosphate <=> di-trans,poly-cis-Undecaprenyl diphosphate + 8 Diphosphate (R06447, EC 2.5.1.31). Catalysed by undecaprenyl diphosphate synthase: HUE88_06880.
di-trans,poly-cis-Undecaprenyl diphosphate => di-trans,poly-cis-Undecaprenyl phosphate. di-trans,poly-cis-Undecaprenyl diphosphate + H2O <=> di-trans,poly-cis-Undecaprenyl phosphate + Orthophosphate (R05627, EC 3.6.1.27). Catalysed by undecaprenyl-diphosphatase: HUE88_12740.

## Other genes on the map
HUE88_12250: PBP1A family penicillin-binding protein [K05366; EC 2.4.99.28, 3.4.16.4]
HUE88_01320: FtsW/RodA/SpoVE family cell cycle protein [K03588; EC 2.4.99.28]
HUE88_08400: rod shape-determining protein RodA [K05837; EC 2.4.99.28]
mrdA (HUE88_06445): penicillin-binding protein 2 [K05515; EC 3.4.16.4]
HUE88_11270: penicillin-binding protein 2 [K03587; EC 3.4.16.4]
